# Amino sugar and nucleotide sugar metabolism - Lysinibacillus macroides
KEGG pathway lmac00520
Organism: Lysinibacillus macroides (Prokaryotes > Bacteria > Bacilli > Lysinibacillus)
Projected from a reference pathway through KEGG orthologs, so not all of it need apply to this organism.
Class: Metabolism > Glycan biosynthesis and metabolism

UDP-MurNAc biosynthesis, Fru-6P => UDP-MurNAc (module M00995, complete in this genome):
Step 1: D-Fructose 6-phosphate => D-Glucosamine 6-phosphate. L-Glutamine + D-Fructose 6-phosphate <=> L-Glutamate + D-Glucosamine 6-phosphate (R00768, EC 2.6.1.16). Catalysed by glutamine---fructose-6-phosphate transaminase (isomerizing): glmS (I6G82_20145).
Step 2: D-Glucosamine 6-phosphate <=> alpha-D-Glucosamine 1-phosphate. alpha-D-Glucosamine 1-phosphate <=> D-Glucosamine 6-phosphate (R02060, EC 5.4.2.10). Catalysed by phosphoglucosamine mutase: I6G82_20135.
Step 3: alpha-D-Glucosamine 1-phosphate => N-Acetyl-alpha-D-glucosamine 1-phosphate. Acetyl-CoA + alpha-D-Glucosamine 1-phosphate <=> CoA + N-Acetyl-alpha-D-glucosamine 1-phosphate (R05332, EC 2.3.1.157). Catalysed by bifunctional UDP-N-acetylglucosamine pyrophosphorylase / glucosamine-1-phosphate N-acetyltransferase: glmU (I6G82_18395).
Step 4: N-Acetyl-alpha-D-glucosamine 1-phosphate => UDP-N-acetyl-alpha-D-glucosamine. UTP + N-Acetyl-alpha-D-glucosamine 1-phosphate <=> Diphosphate + UDP-N-acetyl-alpha-D-glucosamine (R00416, EC 2.7.7.23). Catalysed by bifunctional UDP-N-acetylglucosamine pyrophosphorylase / glucosamine-1-phosphate N-acetyltransferase: glmU.
Step 5: UDP-N-acetyl-alpha-D-glucosamine => UDP-N-acetyl-3-(1-carboxyvinyl)-D-glucosamine. Phosphoenolpyruvate + UDP-N-acetyl-alpha-D-glucosamine <=> UDP-N-acetyl-3-(1-carboxyvinyl)-D-glucosamine + Orthophosphate (R00660, EC 2.5.1.7). Catalysed by UDP-N-acetylglucosamine 1-carboxyvinyltransferase: murA (I6G82_15520), I6G82_15690.
Step 6: UDP-N-acetyl-3-(1-carboxyvinyl)-D-glucosamine => UDP-N-acetylmuramate. UDP-N-acetylmuramate + NAD+ <=> UDP-N-acetyl-3-(1-carboxyvinyl)-D-glucosamine + NADH + H+ (R03191, EC 1.3.1.98). Catalysed by UDP-N-acetylmuramate dehydrogenase: murB (I6G82_21545). Alternatively: UDP-N-acetylmuramate + NADP+ <=> UDP-N-acetyl-3-(1-carboxyvinyl)-D-glucosamine + NADPH + H+ (R03192, EC 1.3.1.98). Catalysed by UDP-N-acetylmuramate dehydrogenase: murB.

Further reactions:
  alpha-D-Glucose 6-phosphate <=> D-Glucose 1-phosphate. D-Glucose 1-phosphate <=> alpha-D-Glucose 6-phosphate (R00959, EC 5.4.2.2). Catalysed by phosphoglucomutase: I6G82_15265.
  UDP-glucose <=> UDP-alpha-D-galactose (R00291, EC 5.1.3.2). Catalysed by UDP-glucose 4-epimerase: galE (I6G82_15315).
  D-Glucosamine 6-phosphate => D-Fructose 6-phosphate. D-Glucosamine 6-phosphate + H2O <=> D-Fructose 6-phosphate + Ammonia (R00765, EC 3.5.99.6). Catalysed by glucosamine-6-phosphate deaminase: I6G82_09395, nagB (I6G82_23735).
  UDP-N-acetyl-alpha-D-glucosamine <=> UDP-N-acetyl-D-mannosamine (R00420, EC 5.1.3.14). Catalysed by UDP-N-acetylglucosamine 2-epimerase (non-hydrolysing): wecB (I6G82_15575).
  N-Acetyl-D-glucosamine 6-phosphate => D-Glucosamine 6-phosphate. N-Acetyl-D-glucosamine 6-phosphate + H2O <=> D-Glucosamine 6-phosphate + Acetate (R02059, EC 3.5.1.25). Catalysed by N-acetylglucosamine-6-phosphate deacetylase: nagA (I6G82_09405).
  N-Acetyl-D-glucosamine => N-Acetyl-D-glucosamine 6-phosphate. Protein N(pi)-phospho-L-histidine + N-Acetyl-D-glucosamine <=> Protein histidine + N-Acetyl-D-glucosamine 6-phosphate (R05199, EC 2.7.1.193). Catalysed by N-acetylglucosamine PTS system EIICBA or EIICB component: I6G82_09410.
  Chitobiose => N-Acetyl-D-glucosamine. Chitobiose + H2O <=> 2 N-Acetyl-D-glucosamine (R00022, EC 3.2.1.52). Catalysed by beta-N-acetylhexosaminidase: nagZ (I6G82_08930).
  alpha-D-Glucose 6-phosphate <=> beta-D-Fructose 6-phosphate (R02740, EC 5.3.1.9). Catalysed by glucose-6-phosphate isomerase: I6G82_15290; glucose-6-phosphate isomerase, archaeal: I6G82_12010.
  alpha-D-Glucose 6-phosphate <=> D-Fructose 6-phosphate (R13199, EC 5.3.1.9). Catalysed by glucose-6-phosphate isomerase: I6G82_15290; glucose-6-phosphate isomerase, archaeal: I6G82_12010.
  D-Fructose => D-Fructose 6-phosphate. ATP + D-Fructose <=> ADP + D-Fructose 6-phosphate (R00760, EC 2.7.1.4). Catalysed by fructokinase: I6G82_09995, I6G82_17855.

Modules complete in this genome:
  UDP-GlcNAc biosynthesis, prokaryotes, Fru-6P => UDP-GlcNAc (M00909)
  UDP-MurNAc biosynthesis, Fru-6P => UDP-MurNAc (M00995)
